Pathway: Other glycan degradation - Aquirufa antheringensis
KEGG pathway aanh00511
Organism: Aquirufa antheringensis (Prokaryotes > Bacteria > Bacteroidota > Aquirufa)
The steps and any description are KEGG's general ones. This genome's genes are matched to them by orthology.
Class: Metabolism > Glycan biosynthesis and metabolism

## Genes
* G9X63_05440: alpha-L-fucosidase [K01206; EC 3.2.1.51]
* G9X63_05565: alpha-L-fucosidase [K01206; EC 3.2.1.51]
* G9X63_10175: alpha-L-fucosidase [K01206; EC 3.2.1.51]
* G9X63_07380: N(4)-(beta-N-acetylglucosaminyl)-L-asparaginase [K01444; EC 3.5.1.26]
